Fatty acid elongation - Paramacrobiotus metropolitanus
KEGG pathway pmeo00062
Organism: Paramacrobiotus metropolitanus (Eukaryotes > Animals > other Ecdysozoa > Tardigrades)
Derived from the reference map by orthology, which does not show that the pathway is active here.
Only part of this genome's gene assignments is listed here.
Class: Metabolism > Lipid metabolism

## Fatty acid elongation in mitochondria (module M00085, complete in this genome)
1. Acyl-CoA + Acetyl-CoA => 3-Oxoacyl-CoA. Acyl-CoA + Acetyl-CoA <=> CoA + 3-Oxoacyl-CoA (R00391, EC 2.3.1.16). Catalysed by acetyl-CoA acyltransferase 2: 129584839; acetyl-CoA acyltransferase: 129589002.
2. 3-Oxoacyl-CoA <=> (3S)-3-Hydroxyacyl-CoA. (3S)-3-Hydroxyacyl-CoA + NAD+ <=> 3-Oxoacyl-CoA + NADH + H+ (R01778, EC 1.1.1.211, 1.1.1.35). Catalysed by 3-hydroxyacyl-CoA dehydrogenase: 129596387; enoyl-CoA hydratase / long-chain 3-hydroxyacyl-CoA dehydrogenase: 129599868.
3. (3S)-3-Hydroxyacyl-CoA <=> trans-2,3-Dehydroacyl-CoA. (3S)-3-Hydroxyacyl-CoA <=> trans-2,3-Dehydroacyl-CoA + H2O (R02685, EC 4.2.1.17). Catalysed by enoyl-CoA hydratase / long-chain 3-hydroxyacyl-CoA dehydrogenase: 129599868.
4. trans-2,3-Dehydroacyl-CoA => Acyl-CoA. Acyl-CoA + NADP+ <=> trans-2,3-Dehydroacyl-CoA + NADPH + H+ (R07162, EC 1.3.1.38). Catalysed by mitochondrial enoyl-[acyl-carrier protein] reductase / trans-2-enoyl-CoA reductase: 129583877.
5. From the substrate of step 1: Butanoyl-CoA + Acetyl-CoA => 3-Oxohexanoyl-CoA. Acetyl-CoA + Butanoyl-CoA <=> CoA + 3-Oxohexanoyl-CoA (R01177, EC 2.3.1.16). Catalysed by acetyl-CoA acyltransferase 2: 129584839; acetyl-CoA acyltransferase: 129589002.
6. 3-Oxohexanoyl-CoA <=> (S)-Hydroxyhexanoyl-CoA. (S)-Hydroxyhexanoyl-CoA + NAD+ <=> 3-Oxohexanoyl-CoA + NADH + H+ (R04748, EC 1.1.1.211, 1.1.1.35). Catalysed by 3-hydroxyacyl-CoA dehydrogenase: 129596387; enoyl-CoA hydratase / long-chain 3-hydroxyacyl-CoA dehydrogenase: 129599868.
7. (S)-Hydroxyhexanoyl-CoA <=> trans-Hex-2-enoyl-CoA. (S)-Hydroxyhexanoyl-CoA <=> trans-Hex-2-enoyl-CoA + H2O (R04749, EC 4.2.1.17). Catalysed by enoyl-CoA hydratase / long-chain 3-hydroxyacyl-CoA dehydrogenase: 129599868.
8. trans-Hex-2-enoyl-CoA => Hexanoyl-CoA. trans-Hex-2-enoyl-CoA + NADPH + H+ <=> Hexanoyl-CoA + NADP+ (R06985, EC 1.3.1.38). Catalysed by mitochondrial enoyl-[acyl-carrier protein] reductase / trans-2-enoyl-CoA reductase: 129583877.
9. Hexanoyl-CoA + Acetyl-CoA => 3-Oxooctanoyl-CoA. Hexanoyl-CoA + Acetyl-CoA <=> CoA + 3-Oxooctanoyl-CoA (R04747, EC 2.3.1.16). Catalysed by acetyl-CoA acyltransferase 2: 129584839; acetyl-CoA acyltransferase: 129589002.
10. 3-Oxooctanoyl-CoA <=> (S)-3-Hydroxyoctanoyl-CoA. (S)-3-Hydroxyoctanoyl-CoA + NAD+ <=> 3-Oxooctanoyl-CoA + NADH + H+ (R04745, EC 1.1.1.211, 1.1.1.35). Catalysed by 3-hydroxyacyl-CoA dehydrogenase: 129596387; enoyl-CoA hydratase / long-chain 3-hydroxyacyl-CoA dehydrogenase: 129599868.
11. (S)-3-Hydroxyoctanoyl-CoA <=> trans-Oct-2-enoyl-CoA. (S)-3-Hydroxyoctanoyl-CoA <=> trans-Oct-2-enoyl-CoA + H2O (R04746, EC 4.2.1.17). Catalysed by enoyl-CoA hydratase / long-chain 3-hydroxyacyl-CoA dehydrogenase: 129599868.
12. trans-Oct-2-enoyl-CoA => Octanoyl-CoA. Octanoyl-CoA + NADP+ <=> trans-Oct-2-enoyl-CoA + NADPH + H+ (R03776, EC 1.3.1.38). Catalysed by mitochondrial enoyl-[acyl-carrier protein] reductase / trans-2-enoyl-CoA reductase: 129583877.
13. Octanoyl-CoA + Acetyl-CoA => 3-Oxodecanoyl-CoA. Octanoyl-CoA + Acetyl-CoA <=> CoA + 3-Oxodecanoyl-CoA (R03778, EC 2.3.1.16). Catalysed by acetyl-CoA acyltransferase 2: 129584839; acetyl-CoA acyltransferase: 129589002.
14. 3-Oxodecanoyl-CoA <=> (S)-Hydroxydecanoyl-CoA. (S)-Hydroxydecanoyl-CoA + NAD+ <=> 3-Oxodecanoyl-CoA + NADH + H+ (R04743, EC 1.1.1.211, 1.1.1.35). Catalysed by 3-hydroxyacyl-CoA dehydrogenase: 129596387; enoyl-CoA hydratase / long-chain 3-hydroxyacyl-CoA dehydrogenase: 129599868.
15. (S)-Hydroxydecanoyl-CoA <=> trans-Dec-2-enoyl-CoA. (S)-Hydroxydecanoyl-CoA <=> trans-Dec-2-enoyl-CoA + H2O (R04744, EC 4.2.1.17). Catalysed by enoyl-CoA hydratase / long-chain 3-hydroxyacyl-CoA dehydrogenase: 129599868.
16. trans-Dec-2-enoyl-CoA => Decanoyl-CoA. Decanoyl-CoA + NADP+ <=> trans-Dec-2-enoyl-CoA + NADPH + H+ (R04753, EC 1.3.1.38). Catalysed by mitochondrial enoyl-[acyl-carrier protein] reductase / trans-2-enoyl-CoA reductase: 129583877.
17. Decanoyl-CoA + Acetyl-CoA => 3-Oxododecanoyl-CoA. Decanoyl-CoA + Acetyl-CoA <=> CoA + 3-Oxododecanoyl-CoA (R04742, EC 2.3.1.16). Catalysed by acetyl-CoA acyltransferase 2: 129584839; acetyl-CoA acyltransferase: 129589002.
18. 3-Oxododecanoyl-CoA <=> (S)-3-Hydroxydodecanoyl-CoA. (S)-3-Hydroxydodecanoyl-CoA + NAD+ <=> 3-Oxododecanoyl-CoA + NADH + H+ (R04741, EC 1.1.1.211, 1.1.1.35). Catalysed by 3-hydroxyacyl-CoA dehydrogenase: 129596387; enoyl-CoA hydratase / long-chain 3-hydroxyacyl-CoA dehydrogenase: 129599868.
19. (S)-3-Hydroxydodecanoyl-CoA <=> 2-trans-Dodecenoyl-CoA. (S)-3-Hydroxydodecanoyl-CoA <=> 2-trans-Dodecenoyl-CoA + H2O (R04170, EC 4.2.1.17). Catalysed by enoyl-CoA hydratase / long-chain 3-hydroxyacyl-CoA dehydrogenase: 129599868.
20. 2-trans-Dodecenoyl-CoA => Lauroyl-CoA. Lauroyl-CoA + NADP+ <=> 2-trans-Dodecenoyl-CoA + NADPH + H+ (R03856, EC 1.3.1.38). Catalysed by mitochondrial enoyl-[acyl-carrier protein] reductase / trans-2-enoyl-CoA reductase: 129583877.
21. Lauroyl-CoA + Acetyl-CoA => 3-Oxotetradecanoyl-CoA. Lauroyl-CoA + Acetyl-CoA <=> CoA + 3-Oxotetradecanoyl-CoA (R03858, EC 2.3.1.16). Catalysed by acetyl-CoA acyltransferase 2: 129584839; acetyl-CoA acyltransferase: 129589002.
22. 3-Oxotetradecanoyl-CoA <=> (S)-3-Hydroxytetradecanoyl-CoA. (S)-3-Hydroxytetradecanoyl-CoA + NAD+ <=> 3-Oxotetradecanoyl-CoA + NADH (R04739, EC 1.1.1.211, 1.1.1.35). Catalysed by 3-hydroxyacyl-CoA dehydrogenase: 129596387; enoyl-CoA hydratase / long-chain 3-hydroxyacyl-CoA dehydrogenase: 129599868.
23. (S)-3-Hydroxytetradecanoyl-CoA <=> trans-Tetradec-2-enoyl-CoA. (S)-3-Hydroxytetradecanoyl-CoA <=> trans-Tetradec-2-enoyl-CoA + H2O (R04740, EC 4.2.1.17). Catalysed by enoyl-CoA hydratase / long-chain 3-hydroxyacyl-CoA dehydrogenase: 129599868.
24. trans-Tetradec-2-enoyl-CoA => Tetradecanoyl-CoA. Tetradecanoyl-CoA + NADP+ <=> trans-Tetradec-2-enoyl-CoA + NADPH + H+ (R03989, EC 1.3.1.38). Catalysed by mitochondrial enoyl-[acyl-carrier protein] reductase / trans-2-enoyl-CoA reductase: 129583877.
25. Tetradecanoyl-CoA + Acetyl-CoA => 3-Oxopalmitoyl-CoA. Tetradecanoyl-CoA + Acetyl-CoA <=> CoA + 3-Oxopalmitoyl-CoA (R03991, EC 2.3.1.16). Catalysed by acetyl-CoA acyltransferase 2: 129584839; acetyl-CoA acyltransferase: 129589002.
26. 3-Oxopalmitoyl-CoA <=> (S)-3-Hydroxyhexadecanoyl-CoA. (S)-3-Hydroxyhexadecanoyl-CoA + NAD+ <=> 3-Oxopalmitoyl-CoA + NADH + H+ (R04737, EC 1.1.1.211, 1.1.1.35). Catalysed by 3-hydroxyacyl-CoA dehydrogenase: 129596387; enoyl-CoA hydratase / long-chain 3-hydroxyacyl-CoA dehydrogenase: 129599868.
27. (S)-3-Hydroxyhexadecanoyl-CoA <=> trans-Hexadec-2-enoyl-CoA. (S)-3-Hydroxyhexadecanoyl-CoA <=> trans-Hexadec-2-enoyl-CoA + H2O (R04738, EC 4.2.1.17). Catalysed by enoyl-CoA hydratase / long-chain 3-hydroxyacyl-CoA dehydrogenase: 129599868.
28. trans-Hexadec-2-enoyl-CoA => Palmitoyl-CoA. Palmitoyl-CoA + NADP+ <=> trans-Hexadec-2-enoyl-CoA + NADPH + H+ (R01278, EC 1.3.1.38). Catalysed by mitochondrial enoyl-[acyl-carrier protein] reductase / trans-2-enoyl-CoA reductase: 129583877.

## Further reactions
Palmitoyl-CoA => Hexadecanoic acid. Palmitoyl-CoA + H2O <=> CoA + Hexadecanoic acid (R01274, EC 3.1.2.22). Catalysed by palmitoyl-protein thioesterase: 129587388, 129594905.
Malonyl-CoA + Very-long-chain acyl-CoA => Very-long-chain 3-oxoacyl-CoA. Very-long-chain acyl-CoA + Malonyl-CoA <=> Very-long-chain 3-oxoacyl-CoA + CO2 + CoA (R10825, EC 2.3.1.199). Catalysed by elongation of very long chain fatty acids protein 2: 129598387; elongation of very long chain fatty acids protein 4: 129582610, 129583193.
Very-long-chain 3-oxoacyl-CoA => Very-long-chain (3R)-3-hydroxyacyl-CoA. Very-long-chain (3R)-3-hydroxyacyl-CoA + NADP+ <=> Very-long-chain 3-oxoacyl-CoA + NADPH + H+ (R10826, EC 1.1.1.330). Catalysed by 17beta-estradiol 17-dehydrogenase / very-long-chain 3-oxoacyl-CoA reductase: 129580644, 129584034.
Very-long-chain (3R)-3-hydroxyacyl-CoA => Very-long-chain trans-2,3-dehydroacyl-CoA. Very-long-chain (3R)-3-hydroxyacyl-CoA <=> Very-long-chain trans-2,3-dehydroacyl-CoA + H2O (R10827, EC 4.2.1.134). Catalysed by very-long-chain (3R)-3-hydroxyacyl-CoA dehydratase: 129589097.

## Modules complete in this genome
Fatty acid elongation in mitochondria (M00085)
